Proline metabolism in Coccomyxa subellipsoidea C-169

Organism: Coccomyxa subellipsoidea C-169. PlantSEED functional roles with their genes and reactions; genes were assigned by protein similarity to curated Arabidopsis enzymes.

Ornithine aminotransferase (EC 2.6.1.13)
  genes: 54590
  2-Oxoglutarate + Ornithine <=> L-Glutamate + L-Glutamate5-semialdehyde
Glutamate 5-kinase (EC 2.7.2.11)
  genes: 37765
  ATP + NADPH + L-Glutamate + H+ <=> NADP + ADP + Phosphate + L-Glutamate5-semialdehyde
Pyrroline-5-carboxylate reductase (EC 1.5.1.2)
  genes: 27071, 39652
  NADPH + 2 H+ + 1-Pyrroline-5-carboxylate => NADP + L-Proline

Class: Amino acids

MetaCyc pathways covered: L-arginine degradation VI (arginase 2 pathway); L-proline biosynthesis I; L-proline biosynthesis III